FAD biosynthesis in Treponema brennaborense DSM 12168

Class: Cofactor biosynthesis. Proteins placed by automatic annotation (unreviewed entries).

Sub-pathway: FAD from FMN
Step 1 of 1: FAD synthase (EC 2.7.7.2). Genes: Trebr_1967 (F4LJE0)
  FMN + ATP + H(+) = FAD + diphosphate [RHEA:17237]
